Organism: Campylobacter lari RM2100. Proteins placed by automatic annotation (unreviewed entries).

Sub-pathway: FAD from FMN
Step 1 of 1: FAD synthase (EC 2.7.7.2); riboflavin kinase (EC 2.7.1.26). Genes: ribF (Cla_0675, B9KG19)
  FMN + ATP + H(+) = FAD + diphosphate [RHEA:17237]
  riboflavin + ATP = FMN + ADP + H(+) [RHEA:14357]

Pathway: FAD biosynthesis (cofactor biosynthesis) in Campylobacter lari RM2100.
